Organism: Saccharum spontaneum
Source: MapMan bin assignment (PLAZA 5.0)

Genes assigned to this bin (6):
Sspon.04G0001930-1A, Sspon.04G0008510-1A, Sspon.04G0008510-2C, Sspon.08G0012650-2B, Sspon.08G0012650-1A, Sspon.04G0001930-2D

MapMan bin: RNA processing > pre-mRNA splicing > spliceosome-associated non-snRNP factor activities > splicing factor (RSZ21/22)
Identifier: 16.2.6.4
Parent bin: RNA processing > pre-mRNA splicing > spliceosome-associated non-snRNP factor activities
